LOC105051321 targets
Elaeis guineensis, PlantRegMap

Product: zinc finger CCCH domain-containing protein 65
Method: promoter scan with the factor's binding motif, no further support

Genes with the motif in their promoter (768):
LOC105060384, LOC105045669, LOC105048751, LOC105035497, LOC105059820, LOC105044708, LOC105054854, LOC105036731, LOC105041001, LOC105037974, LOC105042381, LOC105042025, LOC105054895, LOC105046651, LOC105050255, LOC105052373, LOC105057834, LOC105060523, LOC105053121, LOC105049936, LOC105051469, LOC105032768, LOC105052965, LOC105045175, LOC105044384,
LOC105032724, LOC105051502, LOC105042064, LOC105037983, LOC105059693, LOC105054650, TRNAC-GCA, LOC105049527, LOC105052593, LOC105054699, LOC105039270, LOC105047760, LOC105045924, LOC105056621, LOC105052069, LOC105038910, LOC105049342, LOC105049470, LOC105037218, LOC105057333, LOC105034373, LOC105046184, LOC105057546, LOC105037984, LOC105034204,
LOC105051188, LOC105036747, LOC105048573, LOC105036915, LOC105040106, LOC105056689, LOC105047404, LOC105048423, LOC105052522, LOC105056257, LOC105040676, LOC105040508, LOC105038929, LOC105037944, LOC105038792, LOC105041387, LOC105040158, LOC105036836, LOC105057108, LOC105044054, LOC105050688, LOC105045556, LOC105046269, LOC105052936, LOC105058268,
LOC105040931, LOC105044951, LOC105057814, LOC105034010, LOC105058161, LOC105055537, LOC105050264, LOC105048326, LOC105058395, LOC105033718, LOC105056403, LOC105050879, LOC105035177, LOC105035484, LOC105046043, LOC105049808, LOC105049844, LOC105043793, LOC105039719, LOC105058099, LOC105057568, LOC105043233, LOC105060126, LOC105037216, LOC105032799,
TRNAY-GUA, LOC105039060, LOC105040966, LOC105058904, LOC105047361, LOC105058046, LOC105052396, LOC105053661, LOC105051713, LOC105047991, LOC105058539, LOC105033802, LOC105034888, LOC105048175, LOC105041548, LOC105035730, LOC105042491, LOC105059425, LOC105055149, LOC105033092, LOC105034729, LOC105046546, LOC105039029, LOC105055613, LOC105042746,
LOC105046272, LOC105039269, LOC105058521, LOC105043632, LOC105048580, LOC105057163, LOC105059216, LOC105033789, LOC105055696, LOC105050907, LOC105039351, LOC105034299, LOC105052251, LOC105057494, LOC105040354, LOC105037392, LOC105052323, LOC105037496, LOC105036602, LOC105046341, LOC105058953, LOC105051139, LOC105035913, LOC105059178, LOC105058283,
LOC105040672, LOC105047777, LOC105054985, LOC105050183, LOC105053987, LOC105054500, LOC105035796, LOC105050833, LOC105039250, LOC105037543, LOC105046831, LOC105059832, LOC105048340, LOC105048027, TRNAL-UAG, LOC105053755, LOC105044586, LOC105043194, LOC105057425, LOC105037921, LOC105056913, LOC105048422, LOC105044682, LOC105035979, LOC105033804,
LOC105050927, LOC105051951, LOC105031990, LOC105044759, LOC105057027, LOC105055565, LOC105051810, LOC105059592, LOC105032305, LOC105054415, LOC105036896, LOC105057739, LOC105041047, LOC105054849, LOC105046550, LOC105034289, LOC105045389, LOC105045800, LOC105041343, LOC105043024, LOC105044305, LOC105044077, TRNAW-CCA, TRNAN-GUU, LOC105058420,
LOC105052029, LOC105032390, LOC105048017, LOC105059512, LOC105050546, LOC105032126, LOC105040065, LOC105053482, LOC105044880, LOC105050729, LOC105044130, LOC105044892, LOC105035787, LOC105056487, LOC105051744, LOC105046896, LOC105038643, LOC105054893, LOC105046279, LOC105061273, LOC105056751, LOC105046492, LOC105049392, LOC105033360, LOC105055726,
LOC105046163, LOC105044394, LOC105060023, LOC105034197, LOC105059211, TRNAM-CAU, LOC105043667, LOC105049626, LOC105033944, LOC105042240, LOC105060526, LOC105038621, LOC105051686, LOC105060809, LOC105055192, LOC105055959, LOC105060457, LOC105059563, LOC105042347, LOC105050510, LOC105043082, LOC105038738, LOC105042050, LOC105046045, LOC105060033,
LOC105046909, LOC105060829, LOC105052967, LOC105060085, LOC105051307, LOC105049874, LOC105043586, LOC105052560, LOC105053336, LOC105056553, LOC105050484, LOC105041660, LOC105056010, LOC105054649, LOC105049861, LOC105042962, LOC105043075, LOC105052675, LOC105038025, LOC105034532, LOC105048991, LOC105036678, LOC105056604, LOC105039984, LOC105060484,
LOC105037199, LOC105048688, LOC105036399, LOC105052891, LOC105053954, LOC105055695, LOC105056994, LOC105049725, LOC105051160, LOC105034673, LOC105049740, LOC105056747, LOC105056455, LOC105049141, LOC105037964, LOC105033222, LOC105053386, LOC105060466, LOC105058809, LOC105050171, LOC105046997, LOC105035237, LOC105036405, LOC105051385, LOC105041015,
LOC105032995, LOC105061201, LOC105059264, LOC105048514, LOC105058211, LOC105057376, LOC105040844, LOC105049297, LOC105042231, LOC105054660, LOC105051548, LOC105044906, LOC105036935, LOC105042951, LOC105032320, LOC105051760, LOC105034301, LOC105046317, LOC105053125, LOC105055923, LOC105058398, LOC105043230, LOC105037583, LOC105045294, LOC105036418,
LOC105041196, LOC105057362, LOC105054871, LOC105052477, LOC105050961, LOC105047626, LOC105051949, LOC105057683, LOC105031993, LOC105044276, LOC105039901, LOC105035035, LOC105040811, LOC105033829, LOC105059160, LOC105039730, LOC105056318, LOC105042085, LOC105035285, LOC105042958, LOC105054714, LOC105056463, TRNAA-AGC, LOC105042842, LOC105047721,
LOC105052864, LOC105056252, TRNAL-CAA, LOC105053662, LOC105056524, LOC105032170, LOC105055131, LOC105045640, LOC105041144, LOC105058492, LOC105046085, LOC105061036, LOC105058394, LOC105050892, LOC105054152, LOC105060395, LOC105032745, LOC105034074, LOC105034403, LOC105036223, LOC105053539, LOC105046374, LOC105039204, LOC105050179, LOC105045024,
LOC105061417, LOC105046465, LOC105041126, LOC105059729, LOC105040133, LOC105050155, LOC105050457, LOC105057928, LOC105044532, LOC105032738, LOC105050882, LOC105044423, LOC105050032, LOC105060957, LOC105048289, LOC105032619, LOC105032002, LOC105049942, LOC105046626, LOC105049634, LOC105043543, LOC105037890, LOC105036591, LOC105042133, LOC105052949,
LOC105057223, LOC105056654, LOC105039929, LOC105055691, LOC105049745, LOC105058771, LOC105058439, LOC105055823, LOC105037327, LOC105047297, TRNAA-UGC, LOC105061567, LOC105052607, LOC105056097, LOC105035030, LOC105051584, LOC105035952, LOC105033913, LOC105042578, LOC105056224, LOC105039619, LOC105043719, LOC105048777, LOC105046191, LOC105046490,
LOC105061559, LOC105052736, LOC105045135, LOC105036633, LOC105034016, LOC105047776, LOC105046222, LOC105053990, LOC105056993, LOC105055363, LOC105038730, LOC105045935, LOC105057132, LOC105032737, LOC105051666, LOC105058946, LOC105044730, LOC105049412, LOC105054252, LOC105057114, LOC105043584, LOC105032187, LOC105059609, LOC105059442, LOC105034561,
LOC105034111, LOC105033095, LOC105060303, LOC105032317, LOC105057455, LOC105044410, LOC105044296, LOC105056873, LOC105046872, LOC105043926, LOC105055169, LOC105047228, LOC105044845, LOC105033685, LOC105048816, TRNAQ-CUG, LOC105053135, LOC105039639, LOC105057441, LOC105054848, LOC105052525, LOC105042589, LOC105045356, LOC105057303, LOC105052435,
LOC105046743, LOC105047680, LOC105053291, LOC105051621, LOC105042825, LOC105041251, LOC105055764, LOC105035866, LOC105057457, LOC105045033, LOC105058073, LOC105035548, LOC105041031, LOC105037161, LOC105038799, LOC105053428, LOC105043313, LOC105040271, LOC105034017, LOC105049809, LOC105057107, LOC105042854, LOC105032421, LOC105041405, LOC105050483,
LOC105045338, LOC105040822, LOC105037973, LOC105050265, LOC105035529, LOC105045645, LOC105040306, LOC105032529, LOC105059744, LOC105055965, LOC105044799, LOC105051303, LOC105053173, LOC105048840, LOC105056606, TRNAG-UCC, LOC105061556, LOC105050151, LOC105058720, LOC105052957, LOC105060865, LOC105032959, LOC105033603, LOC105034058, LOC105035047,
LOC105036137, LOC105052646, LOC105049764, LOC105033557, LOC105057504, LOC105052061, LOC105055319, LOC105050790, LOC105053791, LOC105055544, LOC105059634, LOC105036349, LOC105059591, LOC105039195, psbI, LOC105057189, LOC105046289, LOC105054929, LOC105046489, LOC105044273, LOC105037337, LOC105049114, LOC105061581, LOC105046540, LOC105060724,
LOC105033517, LOC105055465, LOC105055765, LOC105060528, LOC105032815, LOC105052777, LOC105058715, LOC105035323, LOC105052494, LOC105058696, LOC105054023, LOC105040257, LOC105055344, LOC105058143, LOC105053690, LOC105037567, LOC105037668, LOC105061123, LOC105047511, LOC105041762, LOC105048245, LOC105039511, LOC105037448, LOC105036984, LOC105045678,
LOC105053561, LOC105041876, LOC105035403, LOC105039109, LOC105038791, LOC105058933, LOC105060592, LOC105050511, LOC105040719, LOC105049267, LOC105032463, LOC105054077, LOC105047224, LOC105042052, LOC105041717, LOC105047369, LOC105049591, LOC105039319, LOC105054866, LOC105053967, LOC105059302, LOC105034619, LOC105033624, LOC105053861, LOC105056449,
LOC105031964, LOC105047197, LOC105053452, LOC105056046, LOC105045632, LOC105035993, LOC105055011, LOC105055018, LOC105032478, LOC105048825, LOC105045286, LOC105040302, LOC105032293, LOC105035097, LOC105050577, LOC105046428, LOC105045267, LOC105032482, LOC105037060, LOC105045716, LOC105048637, LOC105033054, LOC105035382, LOC105060681, LOC105058003,
LOC105060510, LOC105042758, LOC105043464, LOC105059745, LOC105034285, LOC105055310, LOC105047477, trnE-UUC, LOC105058088, LOC105044689, LOC105056777, LOC105058927, LOC105052073, LOC105052723, LOC105049872, LOC105036778, LOC105055700, LOC105060695, LOC105034114, LOC105054961, LOC105042359, LOC105050691, LOC105049218, LOC105056821, LOC105039301,
LOC105032266, TRNAA-CGC, LOC105056429, LOC105037929, LOC105036889, LOC105040584, LOC105034688, LOC105055047, LOC105035562, LOC105034306, LOC105053594, LOC105047951, TRNAH-GUG, LOC105060912, LOC105050249, LOC105052708, LOC105042336, LOC105035480, LOC105041875, LOC105052845, LOC105045296, LOC105048538, LOC105038203, LOC105053366, LOC105054431,
LOC105046598, LOC105042290, LOC105061298, LOC105059058, LOC105060613, LOC105043950, LOC105054199, LOC105038319, TRNAD-GUC, LOC105037586, LOC105049917, LOC105040980, LOC105041475, LOC105054033, LOC105036713, LOC105049937, LOC105038836, LOC105044199, LOC105055245, LOC105035977, LOC105033343, LOC105035953, LOC105043011, LOC105045541, LOC105046400,
LOC105037299, LOC105037513, LOC105034248, LOC105043174, LOC105054847, LOC105045491, LOC105057402, LOC105059043, LOC105032205, LOC105039516, LOC105054886, LOC105061318, LOC105046849, LOC105033764, LOC105051516, LOC105047957, LOC105040032, LOC105044824, LOC105060502, LOC105043350, LOC105034983, LOC105055516, LOC105059910, LOC105061203, LOC105036236,
LOC105061094, LOC105058424, LOC105057386, LOC105050514, LOC105039415, LOC105036537, LOC105041028, LOC105060535, LOC105054532, LOC105035312, LOC105041142, LOC105061481, LOC105056694, LOC105059127, LOC105040140, LOC105037468, LOC105056685, LOC105035383, LOC105044390, LOC105046452, LOC105053290, LOC105041334, LOC105056494, LOC105057265, LOC105045903,
LOC105050176, LOC105054321, LOC105057161, LOC105053191, LOC105052966, LOC105038564, LOC105042203, LOC105048694, LOC105045454, LOC105059060, LOC105054001, LOC105060131, LOC105045205, LOC105053835, LOC105059828, LOC105054125, LOC105040263, LOC105041020
